A KEGG organism pathway
Organism: Methylibium petroleiphilum (Prokaryotes > Bacteria > Betaproteobacteria > Methylibium)
Derived from the reference map by orthology, which does not show that the pathway is active here.

[Reactions]
- Formamide => Ammonia. Formamide + H2O <=> Formate + Ammonia (R00524, EC 3.5.1.49). Catalysed by formamidase: Mpe_A3592.
- alpha-Aminopropiononitrile => Alanine. alpha-Aminopropiononitrile + 2 H2O <=> Alanine + Ammonia (R03542, EC 3.5.5.1). Catalysed by nitrilase: Mpe_A3478, Mpe_A0993.
- gamma-Amino-gamma-cyanobutanoate => Glutamate. gamma-Amino-gamma-cyanobutanoate + 2 H2O <=> Glutamate + Ammonia (R01887, EC 3.5.5.1). Catalysed by nitrilase: Mpe_A3478, Mpe_A0993.
- L-Asparagine => L-Aspartate. L-Asparagine + H2O <=> L-Aspartate + Ammonia (R00485, EC 3.5.1.1). Catalysed by L-asparaginase: Mpe_A1865.
- 3-Cyano-L-alanine => gamma-Glutamyl-beta-cyanoalanine. 3-Cyano-L-alanine + L-Glutamate <=> gamma-Glutamyl-beta-cyanoalanine + H2O (R03970, EC 2.3.2.2). Catalysed by gamma-glutamyltranspeptidase / glutathione hydrolase: Mpe_A3041, Mpe_A3055.
- 3-Aminopropiononitrile => gamma-Glutamyl-beta-aminopropiononitrile. 3-Aminopropiononitrile + L-Glutamate <=> gamma-Glutamyl-beta-aminopropiononitrile + H2O (R03971, EC 2.3.2.2). Catalysed by gamma-glutamyltranspeptidase / glutathione hydrolase: Mpe_A3041, Mpe_A3055.
- Glycine <=> L-Serine. 5,10-Methylenetetrahydrofolate + Glycine + H2O <=> Tetrahydrofolate + L-Serine (R00945, EC 2.1.2.1). Catalysed by glycine hydroxymethyltransferase: Mpe_A2938, Mpe_A3262.

The pathway described above: Cyanoamino acid metabolism - Methylibium petroleiphilum
KEGG pathway mpt00460
Class: Metabolism > Metabolism of other amino acids
